Peptidoglycan recycling in Herminiimonas fonticola

Class: Cell wall biogenesis. Proteins placed by automatic annotation (unreviewed entries).

Member: anhydro-N-acetylmuramic acid kinase (EC 2.7.1.170). Genes: anmK (EV677_2453, A0A4R6G388)
  1,6-anhydro-N-acetyl-beta-muramate + ATP + H2O = N-acetyl-D-muramate 6-phosphate + ADP + H(+) [RHEA:24952]
Member: UDP-N-acetylmuramate L-alanyl-gamma-D-glutamyl-meso-2,6-diaminoheptanedioate ligase (EC 6.3.2.45). Genes: mpl (EV677_0829, A0A4R6GH74)
  UDP-N-acetyl-alpha-D-muramate + L-alanyl-gamma-D-glutamyl-meso-2,6-diaminopimelate + ATP = UDP-N-acetyl-alpha-D-muramoyl-L-alanyl-gamma-D-glutamyl-meso-2,6-diaminopimelate + ADP + phosphate + H(+) [RHEA:29563]
Other members. Genes: nagZ (EV677_1389, A0A4R6GIM6)
